A KEGG organism pathway
Organism: Micromonospora cynarisoli HUAS LYJ1
The steps and any description are KEGG's general ones. This genome's genes are matched to them by orthology.
Only part of this genome's gene assignments is listed here.

Reactions
  Pyruvate => (S)-2-Acetolactate. (S)-2-Acetolactate + CO2 <=> 2 Pyruvate (R00226, EC 2.2.1.6). Catalysed by acetolactate synthase I/III small subunit: ilvN (Q2K16_27755).
  Itaconate <=> Itaconyl-CoA. ATP + Itaconate + CoA <=> ADP + Orthophosphate + Itaconyl-CoA (R02404, EC 6.2.1.5). Catalysed by succinyl-CoA synthetase alpha subunit: sucD (Q2K16_15745); succinyl-CoA synthetase beta subunit: sucC (Q2K16_15750).

This pathway is C5-Branched dibasic acid metabolism - Micromonospora cynarisoli HUAS LYJ1.
KEGG pathway mcyn00660
Class: Metabolism > Carbohydrate metabolism
